A KEGG organism pathway
Organism: Fusarium poae (Eukaryotes > Fungi > Ascomycetes > Sordariomycetes)
Derived from the reference map by orthology, which does not show that the pathway is active here.

Reaction sequence 1
1) 5-Phospho-alpha-D-ribose 1-diphosphate <=> 1-(5-Phospho-D-ribosyl)-ATP. 1-(5-Phospho-D-ribosyl)-ATP + Diphosphate <=> ATP + 5-Phospho-alpha-D-ribose 1-diphosphate (R01071, EC 2.4.2.17). Catalysed by ATP phosphoribosyltransferase: FPOAC1_001463.
2) 1-(5-Phospho-D-ribosyl)-ATP => Phosphoribosyl-AMP. 1-(5-Phospho-D-ribosyl)-ATP + H2O <=> Phosphoribosyl-AMP + Diphosphate (R04035, EC 3.6.1.31). Catalysed by phosphoribosyl-ATP pyrophosphohydrolase / phosphoribosyl-AMP cyclohydrolase / histidinol dehydrogenase: HIS3 (FPOAC1_000917).
3) Phosphoribosyl-AMP => 5-(5-Phospho-D-ribosylaminoformimino)-1-(5-phosphoribosyl)-imidazole-4-carboxamide. Phosphoribosyl-AMP + H2O <=> 5-(5-Phospho-D-ribosylaminoformimino)-1-(5-phosphoribosyl)-imidazole-4-carboxamide (R04037, EC 3.5.4.19). Catalysed by phosphoribosyl-ATP pyrophosphohydrolase / phosphoribosyl-AMP cyclohydrolase / histidinol dehydrogenase: HIS3.
4) 5-(5-Phospho-D-ribosylaminoformimino)-1-(5-phosphoribosyl)-imidazole-4-carboxamide <=> N-(5'-Phospho-D-1'-ribulosylformimino)-5-amino-1-(5''-phospho-D-ribosyl)-4-imidazolecarboxamide (R04640, EC 5.3.1.16). Catalysed by phosphoribosylformimino-5-aminoimidazole carboxamide ribotide isomerase: HIS7 (FPOAC1_011094).
5) N-(5'-Phospho-D-1'-ribulosylformimino)-5-amino-1-(5''-phospho-D-ribosyl)-4-imidazolecarboxamide => D-erythro-1-(Imidazol-4-yl)glycerol 3-phosphate. N-(5'-Phospho-D-1'-ribulosylformimino)-5-amino-1-(5''-phospho-D-ribosyl)-4-imidazolecarboxamide + L-Glutamine <=> D-erythro-1-(Imidazol-4-yl)glycerol 3-phosphate + 1-(5'-Phosphoribosyl)-5-amino-4-imidazolecarboxamide + L-Glutamate (R04558, EC 4.3.2.10). Catalysed by imidazole glycerol-phosphate synthase: FPOAC1_003062.
6) D-erythro-1-(Imidazol-4-yl)glycerol 3-phosphate => 3-(Imidazol-4-yl)-2-oxopropyl phosphate. D-erythro-1-(Imidazol-4-yl)glycerol 3-phosphate <=> 3-(Imidazol-4-yl)-2-oxopropyl phosphate + H2O (R03457, EC 4.2.1.19). Catalysed by imidazoleglycerol-phosphate dehydratase: FPOAC1_009067.
7) 3-(Imidazol-4-yl)-2-oxopropyl phosphate <=> L-Histidinol phosphate. L-Histidinol phosphate + 2-Oxoglutarate <=> 3-(Imidazol-4-yl)-2-oxopropyl phosphate + L-Glutamate (R03243, EC 2.6.1.9). Catalysed by histidinol-phosphate aminotransferase: FPOAC1_012002.
8) L-Histidinol phosphate => L-Histidinol. L-Histidinol phosphate + H2O <=> L-Histidinol + Orthophosphate (R03013, EC 3.1.3.15). Catalysed by histidinol-phosphatase (PHP family): FPOAC1_008063.
9) L-Histidinol => L-Histidinal. L-Histidinol + NAD+ <=> L-Histidinal + NADH + H+ (R03012, EC 1.1.1.23). Catalysed by phosphoribosyl-ATP pyrophosphohydrolase / phosphoribosyl-AMP cyclohydrolase / histidinol dehydrogenase: HIS3.
10) L-Histidinal => L-Histidine. L-Histidinal + H2O + NAD+ <=> L-Histidine + NADH + H+ (R01163, EC 1.1.1.23). Catalysed by phosphoribosyl-ATP pyrophosphohydrolase / phosphoribosyl-AMP cyclohydrolase / histidinol dehydrogenase: HIS3.

Reaction sequence 2
1) L-Histidine => Hercynine. L-Histidine + 3 S-Adenosyl-L-methionine + H+ <=> Hercynine + 3 S-Adenosyl-L-homocysteine (R01169, EC 2.1.1.44). Catalysed by L-histidine Nalpha-methyltransferase / hercynylcysteine S-oxide synthase: FPOAC1_005802, EGT1 (FPOAC1_008076).
2) Hercynine => S-(Hercyn-2-yl)-L-cysteine S-oxide. Hercynine + L-Cysteine + Oxygen <=> S-(Hercyn-2-yl)-L-cysteine S-oxide + H2O (R11014, EC 1.21.3.10). Catalysed by L-histidine Nalpha-methyltransferase / hercynylcysteine S-oxide synthase: FPOAC1_005802, EGT1.
3) S-(Hercyn-2-yl)-L-cysteine S-oxide => Ergothioneine. S-(Hercyn-2-yl)-L-cysteine S-oxide + Reduced acceptor <=> Ergothioneine + Pyruvate + Ammonia + Acceptor (R11023, EC 4.4.1.36). Catalysed by hercynylcysteine S-oxide lyase: FPOAC1_002584.

Further reactions
- Imidazole-4-acetaldehyde => Imidazole-4-acetate. Imidazole-4-acetaldehyde + NAD+ + H2O <=> Imidazole-4-acetate + NADH + H+ (R04065, EC 1.2.1.3). Catalysed by aldehyde dehydrogenase (NAD+): FPOAC1_000123, CLAH10 (FPOAC1_001056), FPOAC1_002299, FPOAC1_002403, FPOAC1_002429, FPOAC1_002507, FPOAC1_006646, FPOAC1_008789, FPOAC1_009740.
- N-Methylhistamine => Methylimidazole acetaldehyde. N-Methylhistamine + H2O + Oxygen <=> Methylimidazole acetaldehyde + Ammonia + Hydrogen peroxide (R04674, EC 1.4.3.4). Catalysed by monoamine oxidase: FPOAC1_000829, FPOAC1_008414, FPOAC1_013473, FPOAC1_013491.
- Carnosine => beta-Alanyl-N(pi)-methyl-L-histidine. S-Adenosyl-L-methionine + Carnosine <=> S-Adenosyl-L-homocysteine + beta-Alanyl-N(pi)-methyl-L-histidine (R02144, EC 2.1.1.22). Catalysed by carnosine N-methyltransferase: FPOAC1_001964.

This pathway is Histidine metabolism - Fusarium poae.
KEGG pathway fpoa00340
Class: Metabolism > Amino acid metabolism

Modules complete in this genome
- Histidine biosynthesis, PRPP => histidine (M00026)
- Ergothioneine biosynthesis, fungi, histidine => ergothioneine (M01061)
